MapMan bin: RNA biosynthesis > RNA polymerase III-dependent transcription > TFIIIc transcription factor complex > component TFC4/Tau131
Species: Musa acuminata
Database: MapMan bin assignment (PLAZA 5.0)
Identifier: 15.4.4.4
Parent bin: RNA biosynthesis > RNA polymerase III-dependent transcription > TFIIIc transcription factor complex

Genes assigned to this bin (1):
- Ma10_g11280
